Target: Aldh3a1
Organism: Mus musculus (translated from human by orthology)
Identifier: P47739
Protein name: Aldehyde dehydrogenase 3A1

Regulation collected from pathway and interaction resources:
Fbxl12 (F-box/LRR-repeat protein 12) inhibits Aldh3a1 [SIGNOR; PMID 26124079]
Pax6 (Paired box protein Pax-6) induces transcription of Aldh3a1 [ExTRI, GEREDB, NTNU.Curated, Pavlidis2021; PMID 18436815, 27818314]
Ep300 (Histone acetyltransferase p300) induces transcription of Aldh3a1 [NTNU.Curated; PMID 18436815]
Pou2f1 induces transcription of Aldh3a1 [ExTRI, NTNU.Curated, Pavlidis2021; PMID 18436815]
Sp1 induces transcription of Aldh3a1 [RegNetwork, TFactS, TRED, DoRothEA confidence D; PMID 10591537]
Tp73 (Tumor protein p73) regulates transcription of Aldh3a1 [HTRIdb; PMID 21245298]
Binding partners, no direction known: Aldh3a1 [HINT, HPRD; PMID 12081471, 22021038, 24444054, 36966166]